Trehalose biosynthesis in Brassica napus

Class: Glycan biosynthesis. Proteins placed by automatic annotation (unreviewed entries).

Member: trehalose-phosphatase (EC 3.1.3.12). Genes: BnaA06g24090D (GSBRNA2T00000775001, A0A078F2S2), BnaC02g24780D (GSBRNA2T00084398001, A0A078FJN5), BnaC03g49150D (GSBRNA2T00079269001, A0A078FNU0), BnaA04g12690D (GSBRNA2T00090182001, A0A078FSL3), BnaA06g37150D (GSBRNA2T00018882001, A0A078GCG5), BnaA02g18740D (GSBRNA2T00036513001, A0A078GNM1), BnaA02g18730D (GSBRNA2T00036512001, A0A078GQA7), BnaA02g34580D (GSBRNA2T00047446001, A0A078H353), BnaC03g60640D (GSBRNA2T00067928001, A0A078HQ02), BnaA02g11230D (GSBRNA2T00019888001, A0A078IXJ6), BnaCnng42030D (GSBRNA2T00039274001, A0A078JEU8), BnaAnng22210D (GSBRNA2T00053582001, A0A078JLZ3)
  alpha,alpha-trehalose 6-phosphate + H2O = alpha,alpha-trehalose + phosphate [RHEA:23420]
